Organism: Anthoceros agrestis
Source: MapMan bin assignment (PLAZA 5.0)

Alpha (6):
AagrBONN_evm.TU.Sc2ySwM_362.1200, AagrBONN_evm.TU.Sc2ySwM_344.408, AagrBONN_evm.TU.Sc2ySwM_117.70, AagrBONN_evm.TU.Sc2ySwM_362.1621, AagrBONN_evm.TU.Sc2ySwM_228.1638, AagrBONN_evm.TU.Sc2ySwM_228.1041

Beta (3):
AagrBONN_evm.TU.Sc2ySwM_117.3187, AagrBONN_evm.TU.Sc2ySwM_362.2644, AagrBONN_evm.TU.Sc2ySwM_117.1791

MapMan bin: Carbohydrate metabolism > starch metabolism > degradation > hydrolysis and phosphorolysis > amylase activities
Identifier: 3.2.3.3.1
Parent bin: Carbohydrate metabolism > starch metabolism > degradation > hydrolysis and phosphorolysis
Child terms with annotated genes: Carbohydrate metabolism > starch metabolism > degradation > hydrolysis and phosphorolysis > amylase activities > alpha amylase (6); Carbohydrate metabolism > starch metabolism > degradation > hydrolysis and phosphorolysis > amylase activities > beta amylase (3)
